Putative Transporters in Vibrio proteolyticus NBRC 13287
Subsystem of EMBL GEMs Vibrio proteolyticus NBRC 13287, a genome-scale metabolic model of Vibrio proteolyticus NBRC 13287. It holds 3 reactions and 2 genes.
The model file names no subsystems; reactions are grouped by the subsystem or pathway that their identifiers have in BiGG, VMH, KEGG or MetaCyc, so a group may be only a fragment of its pathway.

1. 3-hydroxycinnamic acid transport via proton symport, reversible (HCINNMt2r)
   3-hydroxycinnamic acid [extracellular space] + H+ [extracellular space] <=> 3-hydroxycinnamic acid [cytosol] + H+ [cytosol]
   Genes: WP_040902183.1

2. 3-(3-hydroxyphenyl)propionate transport via proton symport, reversible (HPPPNt2r)
   3-(3-hydroxy-phenyl)propionate [extracellular space] + H+ [extracellular space] <=> 3-(3-hydroxy-phenyl)propionate [cytosol] + H+ [cytosol]
   Genes: WP_040902183.1

3. 3-phenylpropionate transport via proton symport, reversible (PPPNt2r)
   H+ [extracellular space] + Phenylpropanoate [extracellular space] <=> H+ [cytosol] + Phenylpropanoate [cytosol]
   Genes: WP_021707227.1